# Phosphonate and phosphinate metabolism - Cronobacter dublinensis
KEGG pathway cdm00440
Organism: Cronobacter dublinensis (Prokaryotes > Bacteria > Enterobacteria > Cronobacter)
Projected from a reference pathway through KEGG orthologs, so not all of it need apply to this organism.
Class: Metabolism > Metabolism of other amino acids

[Reactions]
- Methylphosphonate => alpha-D-Ribose 1-methylphosphonate 5-triphosphate. ATP + Methylphosphonate <=> alpha-D-Ribose 1-methylphosphonate 5-triphosphate + Adenine (R10185, EC 2.7.8.37). Catalysed by alpha-D-ribose 1-methylphosphonate 5-triphosphate synthase subunit PhnH: phnH (AFK67_18265).
- 2-Aminoethylphosphonate => 2-Acetamidoethylphosphonate. Acetyl-CoA + 2-Aminoethylphosphonate <=> 2-Acetamidoethylphosphonate + CoA (R11479, EC 2.3.1.280). Catalysed by (aminoalkyl)phosphonate N-acetyltransferase / [protein]-L-lysine N-acetyltransferase: AFK67_17580.
